Xylene degradation - Staphylococcus nepalensis
KEGG pathway snl00622
Organism: Staphylococcus nepalensis (Prokaryotes > Bacteria > Bacilli > Staphylococcus)
Projected from a reference pathway through KEGG orthologs, so not all of it need apply to this organism.
Class: Metabolism > Xenobiotics biodegradation and metabolism

Reactions:
* 4-Methylcatechol => 2-Hydroxy-5-methyl-cis,cis-muconic semialdehyde. 4-Methylcatechol + Oxygen <=> 2-Hydroxy-5-methyl-cis,cis-muconic semialdehyde (R05295, EC 1.13.11.2). Catalysed by catechol 2,3-dioxygenase: BJD96_02275, BJD96_09070.
* 2-Hydroxy-5-methyl-cis,cis-muconate <=> 2-Oxo-5-methyl-cis-muconate (R05389, EC 5.3.2.6). Catalysed by 4-oxalocrotonate tautomerase: BJD96_07520.
* 2,3-Dihydroxytoluene => 2-Hydroxy-6-keto-2,4-heptadienoate. 2,3-Dihydroxytoluene + Oxygen <=> 2-Hydroxy-6-keto-2,4-heptadienoate (R04089, EC 1.13.11.2). Catalysed by catechol 2,3-dioxygenase: BJD96_02275, BJD96_09070.
